L-phenylalanine biosynthesis in Gordonia phthalatica

Class: Amino-acid biosynthesis. Proteins placed by automatic annotation (unreviewed entries).

Sub-pathway: phenylpyruvate from prephenate
Step 1 of 1: prephenate dehydratase (EC 4.2.1.51). Genes: pheA (ACH46_01075, A0A0N7FU48)
  prephenate + H(+) = 3-phenylpyruvate + CO2 + H2O [RHEA:21648]
